# Phytohormone action > gibberellin > biosynthesis > gibberellin 20-oxidase

Organism: Lupinus albus
Source: MapMan bin assignment (PLAZA 5.0)

Genes assigned to this bin (12):
Lalb_Chr03g0034161, Lalb_Chr04g0253611, Lalb_Chr06g0160851, Lalb_Chr08g0238211, Lalb_Chr10g0101451, Lalb_Chr11g0066251, Lalb_Chr12g0203071, Lalb_Chr12g0203081, Lalb_Chr13g0296651, Lalb_Chr13g0296671, Lalb_Chr17g0340101, Lalb_Chr17g0340131

Identifier: 11.6.1.5
Parent bin: Phytohormone action > gibberellin > biosynthesis
